Organism: Aspergillus caelatus. Proteins placed by automatic annotation (unreviewed entries).

Sub-pathway: CTP from UDP
Step 2 of 2: CTP synthase (glutamine hydrolyzing) (EC 6.3.4.2). Genes: BDV27DRAFT_135921 (A0A5N6ZPJ5)
  UTP + L-glutamine + ATP + H2O = CTP + L-glutamate + ADP + phosphate + 2 H(+) [RHEA:26426]

Pathway: CTP biosynthesis via de novo pathway (pyrimidine metabolism) in Aspergillus caelatus.
